PHAs Metabolism in Legionella oakridgensis ATCC 33761 DSM 21215 ATCC 33761 DSM 21215 OR 10
Subsystem of EMBL GEMs Legionella oakridgensis ATCC 33761 DSM 21215 ATCC 33761 DSM 21215 OR 10, a genome-scale metabolic model of Legionella oakridgensis ATCC 33761 DSM 21215 ATCC 33761 DSM 21215 OR 10. It holds 24 reactions and 3 genes.
The model file names no subsystems; reactions are grouped by the subsystem or pathway that their identifiers have in BiGG, VMH, KEGG or MetaCyc, so a group may be only a fragment of its pathway.

reaction | equation | compartment | EC | gene rule | PMID
3 Hydroxyacyl ACPCoA Transacylase | (R)-3-Hydroxydecanoyl-[acyl-carrier protein] + Coenzyme A <=> Acyl carrier protein + (R)-Hydroxydecanoyl-CoA | cytosol | - | - | -
3 Hydroxyacyl ACPCoA Transacylase | (R)-3-Hydroxydodecanoyl-[acyl-carrier protein] + Coenzyme A <=> Acyl carrier protein + (R)-3-Hydroxydodecanoyl-CoA | cytosol | - | - | -
3 Hydroxyacyl ACPCoA Transacylase | (R)-3-Hydroxytetradecanoyl-[acyl-carrier protein] + Coenzyme A <=> Acyl carrier protein + (R)-3-hydroxytetradecanoyl-coa | cytosol | - | - | -
3 Hydroxyacyl ACPCoA Transacylase | (R)-3-Hydroxyhexanoyl-[acyl-carrier protein] + Coenzyme A <=> Acyl carrier protein + (R)-Hydroxyhexanoyl-CoA | cytosol | - | - | -
3 Hydroxyacyl ACPCoA Transacylase | (R)-3-Hydroxyoctanoyl-[acyl-carrier protein] + Coenzyme A <=> Acyl carrier protein + (R)-Hydroxyoctanoyl-CoA | cytosol | - | - | -
PHAPC80 | (R)-Hydroxyoctanoyl-CoA + Medium-chain length Polyhydroxyalkanoate growing. => Coenzyme A + C8:0-Medium-chain length Polyhydroxyalkanoate. | cytosol | - | WP_042239124.1 or WP_081724933.1 | -
DPHAPC80 | Coenzyme A + C8:0-Medium-chain length Polyhydroxyalkanoate. => (R)-Hydroxyoctanoyl-CoA + Medium-chain length Polyhydroxyalkanoate growing. | cytosol | - | - | -
3R  3 Hydroxyacyl CoANADP oxidoreductase | 3-Oxooctanoyl-CoA + H+ + Nicotinamide adenine dinucleotide phosphate - reduced <=> Nicotinamide adenine dinucleotide phosphate + (R)-Hydroxyoctanoyl-CoA | cytosol | 1.1.1.36 | WP_025385411.1 | -
PHAPC100 | (R)-Hydroxydecanoyl-CoA + Medium-chain length Polyhydroxyalkanoate growing. => Coenzyme A + C10:0-Medium-chain length Polyhydroxyalkanoate. | cytosol | - | WP_042239124.1 or WP_081724933.1 | -
DPHAPC100 | Coenzyme A + C10:0-Medium-chain length Polyhydroxyalkanoate. => (R)-Hydroxydecanoyl-CoA + Medium-chain length Polyhydroxyalkanoate growing. | cytosol | - | - | -
3R  3 Hydroxyacyl CoANADP oxidoreductase | 3-Oxodecanoyl-CoA + H+ + Nicotinamide adenine dinucleotide phosphate - reduced <=> Nicotinamide adenine dinucleotide phosphate + (R)-Hydroxydecanoyl-CoA | cytosol | 1.1.1.36 | WP_025385411.1 | -
PHAPC120 | (R)-3-Hydroxydodecanoyl-CoA + Medium-chain length Polyhydroxyalkanoate growing. => Coenzyme A + C12:0-Medium-chain length Polyhydroxyalkanoate. | cytosol | - | WP_042239124.1 or WP_081724933.1 | -
DPHAPC120 | Coenzyme A + C12:0-Medium-chain length Polyhydroxyalkanoate. => (R)-3-Hydroxydodecanoyl-CoA + Medium-chain length Polyhydroxyalkanoate growing. | cytosol | - | - | -
R  Hydroxyacyl CoANADP oxidoreductase | 3-Oxododecanoyl-CoA + H+ + Nicotinamide adenine dinucleotide phosphate - reduced <=> Nicotinamide adenine dinucleotide phosphate + (R)-3-Hydroxydodecanoyl-CoA | cytosol | - | WP_025385411.1 | -
PHAPC121 | (R)-Hydroxydodecanoyl-5-en-CoA + Medium-chain length Polyhydroxyalkanoate growing. => Coenzyme A + C12:1-Medium-chain length Polyhydroxyalkanoate. | cytosol | - | WP_042239124.1 or WP_081724933.1 | -
DPHAPC121 | Coenzyme A + C12:1-Medium-chain length Polyhydroxyalkanoate. => (R)-Hydroxydodecanoyl-5-en-CoA + Medium-chain length Polyhydroxyalkanoate growing. | cytosol | - | - | -
PHAPC140 | (R)-3-hydroxytetradecanoyl-coa + Medium-chain length Polyhydroxyalkanoate growing. => Coenzyme A + C14:0-Medium-chain length Polyhydroxyalkanoate. | cytosol | - | WP_042239124.1 or WP_081724933.1 | -
DPHAPC140 | Coenzyme A + C14:0-Medium-chain length Polyhydroxyalkanoate. => (R)-3-hydroxytetradecanoyl-coa + Medium-chain length Polyhydroxyalkanoate growing. | cytosol | - | - | -
3R  3 Hydroxyacyl CoANADP oxidoreductase | 3-Oxotetradecanoyl-CoA + H+ + Nicotinamide adenine dinucleotide phosphate - reduced <=> Nicotinamide adenine dinucleotide phosphate + (R)-3-hydroxytetradecanoyl-coa | cytosol | 1.1.1.36 | WP_025385411.1 | -
PHAPC141 | (R)-3-hydroxy-cis-myristol-7-eoyl-CoA + Medium-chain length Polyhydroxyalkanoate growing. => Coenzyme A + C14:1-Medium-chain length Polyhydroxyalkanoate. | cytosol | - | WP_042239124.1 or WP_081724933.1 | -
DPHAPC141 | Coenzyme A + C14:1-Medium-chain length Polyhydroxyalkanoate. => (R)-3-hydroxy-cis-myristol-7-eoyl-CoA + Medium-chain length Polyhydroxyalkanoate growing. | cytosol | - | - | -
PHAPC60 | (R)-Hydroxyhexanoyl-CoA + Medium-chain length Polyhydroxyalkanoate growing. => Coenzyme A + C6:0-Medium-chain length Polyhydroxyalkanoate | cytosol | - | WP_042239124.1 or WP_081724933.1 | -
DPHAPC60 | Coenzyme A + C6:0-Medium-chain length Polyhydroxyalkanoate => (R)-Hydroxyhexanoyl-CoA + Medium-chain length Polyhydroxyalkanoate growing. | cytosol | - | - | -
3R  3 Hydroxyacyl CoANADP oxidoreductase | 3-Oxohexanoyl-CoA + H+ + Nicotinamide adenine dinucleotide phosphate - reduced <=> Nicotinamide adenine dinucleotide phosphate + (R)-Hydroxyhexanoyl-CoA | cytosol | 1.1.1.36 | WP_025385411.1 | -